Organism: Dioscorea dumetorum
Source: MapMan bin assignment (PLAZA 5.0)

Genes assigned to this bin (1):
- DDU556G0814

MapMan bin: Coenzyme metabolism > NAD/NADP biosynthesis > NAD synthase
Identifier: 7.9.4
Parent bin: Coenzyme metabolism > NAD/NADP biosynthesis
